Organism: Elaeis guineensis
Source: MapMan bin assignment (PLAZA 5.0)

Genes assigned to this bin (2):
- p5.00_sc00039_p0125
- p5.00_sc00001_p0050

MapMan bin: Protein modification > lipidation > glycophosphatidylinositol (GPI) anchor addition > GPI transamidase complex > component PIG-K
Identifier: 18.3.4.2.1
Parent bin: Protein modification > lipidation > glycophosphatidylinositol (GPI) anchor addition > GPI transamidase complex
